Protoheme biosynthesis in Amycolatopsis arida

Class: Porphyrin-containing compound metabolism. Proteins placed by automatic annotation (unreviewed entries).

Member: coproporphyrinogen III oxidase (coproporphyrin-forming) (EC 1.3.3.15). Genes: SAMN05421810_110168 (A0A1I5ZVP7)
  coproporphyrinogen III + 3 O2 = coproporphyrin III + 3 H2O2 [RHEA:43436]
Member: coproporphyrin ferrochelatase (EC 4.99.1.9). Genes: cpfC (SAMN05421810_109227, A0A1I5ZJD9)
  Fe-coproporphyrin III + 2 H(+) = coproporphyrin III + Fe(2+) [RHEA:49572]
